Organism: Miscanthus sinensis
Source: MapMan bin assignment (PLAZA 5.0)

Genes assigned to this bin (1):
- Misin06G224100

MapMan bin: DNA damage response > nonhomologous end-joining (NHEJ) repair > DNA ligase (LIG6)
Identifier: 14.4.5
Parent bin: DNA damage response > nonhomologous end-joining (NHEJ) repair
